One subsystem of Gut microbiome atlas model msp_1830, a genome-scale metabolic model of unclassified Muribaculaceae (metagenomic species pangenome msp_1830): 8 reactions.
The model file names no subsystems; reactions are grouped by the subsystem or pathway that their identifiers have in BiGG, VMH, KEGG or MetaCyc, so a group may be only a fragment of its pathway.

- ATP + Toxopyrimidine => ADP + 4-Amino-5-phosphomethyl-2-methylpyrimidine in the cytosol. ATP:4-amino-5-hydroxymethyl-2-methylpyrimidine 5-phosphotransferase (EC 2.7.1.49), no gene assigned.
- ATP + 4-Amino-5-phosphomethyl-2-methylpyrimidine <=> ADP + 4-Amino-2-methyl-5-diphosphomethylpyrimidine in the cytosol. ATP:4-amino-2-methyl-5-phosphomethylpyrimidine phosphotransferase (EC 2.7.4.7), no gene assigned.
- H+ + 4-Methyl-5--2-phosphoethyl-thiazole + 4-Amino-2-methyl-5-diphosphomethylpyrimidine <=> PPi + Thiamine phosphate in the cytosol. 2-Methyl-4-amino-5-hydroxymethylpyrimidine-diphosphate:4-methyl-5- (EC 2.5.1.3), no gene assigned.
- ATP + Thiamine phosphate <=> ADP + TPP in the cytosol. ATP:thiamin-phosphate phosphotransferase (EC 2.7.4.16), no gene assigned.
- H2O + TPP => Phosphate + H+ + Thiamine phosphate in the cytosol. Thiamin diphosphate phosphohydrolase (EC 3.6.1.15), no gene assigned.
- H2O + Thiamine phosphate => Phosphate + H+ + Thiamin in the cytosol. thiamin phosphatase, extracellular (EC 3.1.3.-, 3.1.3.2), no gene assigned.
- Pyruvate + H+ + Glyceraldehyde3-phosphate => CO2 + 1-deoxy-D-xylulose5-phosphate in the cytosol. 1-Deoxy-D-xylulose-5-phosphate pyruvate-lyase (carboxylating) (EC 2.2.1.7), no gene assigned.
- L-Cysteine + C15811 <=> L-Alanine + C15812 in the cytosol. L-cysteine:[ThiI] sulfurtransferase (EC 2.8.1.7), no gene assigned.

Subsystem: Thiamine metabolism